# Carbon fixation pathways in prokaryotes - Campylobacter hyointestinalis
KEGG pathway chyo00720
Organism: Campylobacter hyointestinalis (Prokaryotes > Bacteria > Campylobacterota > Campylobacter)
Genes are placed on KEGG's reference pathway by orthology. The organism may not use every step.
Class: Metabolism > Energy metabolism

## Phosphate acetyltransferase-acetate kinase pathway, acetyl-CoA => acetate (module M00579, complete in this genome)
(1) Acetyl-CoA <=> Acetyl phosphate. Acetyl-CoA + Orthophosphate <=> CoA + Acetyl phosphate (R00230, EC 2.3.1.8). Catalysed by phosphate acetyltransferase: pta (CHH_0749).
(2) Acetyl phosphate <=> Acetate. ATP + Acetate <=> ADP + Acetyl phosphate (R00315, EC 2.7.2.1). Catalysed by acetate kinase: ackA (CHH_0748).

## Reductive citrate cycle (Arnon-Buchanan cycle) (module M00173, partly present)
(1) Acetyl-CoA => Pyruvate. 2 Reduced ferredoxin + Acetyl-CoA + CO2 + 2 H+ <=> 2 Oxidized ferredoxin + Pyruvate + CoA (R01196, EC 1.2.7.1, 1.2.7.11). Catalysed by 2-oxoglutarate/2-oxoacid ferredoxin oxidoreductase subunit alpha: oorA (CHH_0924); 2-oxoglutarate/2-oxoacid ferredoxin oxidoreductase subunit beta: oorB (CHH_0925); pyruvate-ferredoxin/flavodoxin oxidoreductase: por (CHH_1418). Alternatively: Pyruvate + CoA + Oxidized flavodoxin <=> Acetyl-CoA + CO2 + Reduced flavodoxin (R10866, EC 1.2.8.1). Catalysed by pyruvate-ferredoxin/flavodoxin oxidoreductase: por.
(2) Pyruvate => Phosphoenolpyruvate. Reaction R00199 or R00206. No gene is listed for this step.
(3) Phosphoenolpyruvate => Oxaloacetate. Reaction R00345. No gene is listed for this step.
* Alternative to steps 2-3: Pyruvate => Oxaloacetate. ATP + Pyruvate + HCO3- <=> ADP + Orthophosphate + Oxaloacetate (R00344, EC 6.4.1.1). Catalysed by pyruvate carboxylase subunit A: pycA (CHH_0851).
(4) Oxaloacetate => (S)-Malate. (S)-Malate + NAD+ <=> Oxaloacetate + NADH + H+ (R00342, EC 1.1.1.37). Catalysed by malate dehydrogenase: mdh (CHH_0922).
(5) (S)-Malate <=> Fumarate. (S)-Malate <=> Fumarate + H2O (R01082, EC 4.2.1.2). Catalysed by fumarate hydratase, class II: fumC (CHH_0813).
(6) Fumarate <=> Succinate. Quinone + Succinate <=> Hydroquinone + Fumarate (R02164, EC 1.3.5.1). Catalysed by succinate dehydrogenase flavoprotein subunit: frdA (CHH_0441); succinate dehydrogenase iron-sulfur subunit: frdB (CHH_0442); succinate dehydrogenase subunit C: frdC (CHH_0440).
(7) Succinate => Succinyl-CoA. Reaction R00405. No gene is listed for this step.
(8) Succinyl-CoA => 2-Oxoglutarate. 2 Reduced ferredoxin + Succinyl-CoA + CO2 + 2 H+ <=> 2 Oxidized ferredoxin + 2-Oxoglutarate + CoA (R01197, EC 1.2.7.11, 1.2.7.3). Catalysed by 2-oxoglutarate/2-oxoacid ferredoxin oxidoreductase subunit alpha: oorA; 2-oxoglutarate/2-oxoacid ferredoxin oxidoreductase subunit beta: oorB; 2-oxoglutarate ferredoxin oxidoreductase subunit delta: oorD (CHH_0923); 2-oxoglutarate ferredoxin oxidoreductase subunit gamma: oorC (CHH_0926).
(9) 2-Oxoglutarate => Isocitrate. Isocitrate + NADP+ <=> 2-Oxoglutarate + CO2 + NADPH + H+ (R00267, EC 1.1.1.42). Catalysed by isocitrate dehydrogenase: icd (CHH_0921).
(10) Isocitrate => cis-Aconitate. Isocitrate <=> cis-Aconitate + H2O (R01900, EC 4.2.1.3). Catalysed by aconitate hydratase 2 / 2-methylisocitrate dehydratase: acnB (CHH_0906).
(11) cis-Aconitate => Citrate. Citrate <=> cis-Aconitate + H2O (R01325, EC 4.2.1.3). Catalysed by aconitate hydratase 2 / 2-methylisocitrate dehydratase: acnB.
(12) Citrate => (3S)-Citryl-CoA. Reaction R01322. No gene is listed for this step.
(13) (3S)-Citryl-CoA => Oxaloacetate + Acetyl-CoA. Reaction R00354. No gene is listed for this step.

## Further reactions
* Acetyl-CoA => Malonyl-CoA. ATP + Acetyl-CoA + HCO3- <=> ADP + Orthophosphate + Malonyl-CoA (R00742, EC 6.4.1.2). Catalysed by acetyl-CoA carboxylase, biotin carboxylase subunit: accC (CHH_1608); acetyl-CoA carboxylase carboxyl transferase subunit alpha: accA (CHH_1375); acetyl-CoA carboxylase carboxyl transferase subunit beta: accD (CHH_0221); acetyl-CoA carboxylase biotin carboxyl carrier protein: accB (CHH_1609).
* 10-Formyltetrahydrofolate => 5,10-Methenyltetrahydrofolate. 5,10-Methenyltetrahydrofolate + H2O <=> 10-Formyltetrahydrofolate + H+ (R01655, EC 3.5.4.9). Catalysed by methylenetetrahydrofolate dehydrogenase (NADP+) / methenyltetrahydrofolate cyclohydrolase: folD (CHH_0590).
* 5,10-Methenyltetrahydrofolate => 5,10-Methylenetetrahydrofolate. 5,10-Methylenetetrahydrofolate + NADP+ <=> 5,10-Methenyltetrahydrofolate + NADPH (R01220, EC 1.5.1.5). Catalysed by methylenetetrahydrofolate dehydrogenase (NADP+) / methenyltetrahydrofolate cyclohydrolase: folD.

## Modules complete in this genome
* Phosphate acetyltransferase-acetate kinase pathway, acetyl-CoA => acetate (M00579)
